# Oxidative phosphorylation - Caldicellulosiruptor obsidiansis
KEGG pathway cob00190
Organism: Caldicellulosiruptor obsidiansis (Prokaryotes > Bacteria > other Bacillota > Caldicellulosiruptor)
Genes are placed on KEGG's reference pathway by orthology. The organism may not use every step.
Class: Metabolism > Energy metabolism

## Genes
* COB47_1128: ATP synthase F1, alpha subunit [K02111; EC 7.1.2.2, 7.2.2.1]
* COB47_1130: ATP synthase F1, beta subunit [K02112; EC 7.1.2.2, 7.2.2.1]
* COB47_1129: ATP synthase F1, gamma subunit [K02115]
* COB47_1127: ATP synthase F1, delta subunit [K02113]
* COB47_1131: ATP synthase F1, epsilon subunit [K02114]
* COB47_1124: ATP synthase F0, A subunit [K02108]
* COB47_1126: ATP synthase F0, B subunit [K02109]
* COB47_1125: ATP synthase F0, C subunit [K02110]

## Compounds on the reference map, across all species
H2O; ATP; NAD+; NADH; Oxygen; ADP; Orthophosphate; Diphosphate; Succinate; FMN; H+; Fumarate; Ubiquinol; Ubiquinone; Cytochrome c; Triphosphate

## Modules complete in this genome
* F-type ATPase, prokaryotes and chloroplasts (M00157)
